Organism: Glycine max
Source: MapMan bin assignment (PLAZA 5.0)

Genes assigned to this bin (3):
- Glyma.12G053100
- LOC100805799 (endonuclease III homolog 2, chloroplastic)
- LOC100818398 (endonuclease III homolog 1, chloroplastic)

MapMan bin: DNA damage response > base excision repair (BER) > bifunctional glycosylase-lyase and endonuclease (NTH)
Identifier: 14.5.11
Parent bin: DNA damage response > base excision repair (BER)
